# Starch and sucrose metabolism - Desulfovibrio desulfuricans ATCC 27774
KEGG pathway dds00500
Organism: Desulfovibrio desulfuricans ATCC 27774 (Prokaryotes > Bacteria > Thermodesulfobacteriota > Desulfovibrio)
Genes are placed on KEGG's reference pathway by orthology. The organism may not use every step.
Class: Metabolism > Carbohydrate metabolism

Glycogen biosynthesis, glucose-1P => glycogen/starch (module M00854, complete in this genome):
Step 1: D-Glucose 1-phosphate => UDP-glucose. UTP + D-Glucose 1-phosphate <=> Diphosphate + UDP-glucose (R00289, EC 2.7.7.9). Catalysed by UTP--glucose-1-phosphate uridylyltransferase: Ddes_1712.
Step 2: UDP-glucose => Amylose. UDP-glucose + Amylose <=> UDP + Amylose (R00292, EC 2.4.1.11). Catalysed by glycogen phosphorylase/synthase: Ddes_0468.
Step 3: From the substrate of step 1: D-Glucose 1-phosphate => ADP-glucose. Reaction R00948. No gene is listed for this step.
Step 4: ADP-glucose => Amylose. Reaction R02421. No gene is listed for this step.
Step 5: Amylose <=> Starch (R02110, EC 2.4.1.18). Catalysed by 1,4-alpha-glucan branching enzyme: Ddes_1321.

Glycogen degradation, glycogen => glucose-6P (module M00855, partly present):
Step 1: Starch => D-Glucose 1-phosphate. Starch + Orthophosphate <=> Amylose + D-Glucose 1-phosphate (R02111, EC 2.4.1.1). Catalysed by glycogen phosphorylase/synthase: Ddes_0468.
Step 2: D-Glucose 1-phosphate <=> D-Glucose 6-phosphate (R08639, EC 5.4.2.2). Catalysed by phosphoglucomutase: Ddes_1209.

Further reactions:
D-Glucose 1-phosphate => CDP-glucose. CTP + D-Glucose 1-phosphate <=> Diphosphate + CDP-glucose (R00956, EC 2.7.7.33). Catalysed by glucose-1-phosphate cytidylyltransferase: Ddes_0877.
D-Glucose => D-Glucose 6-phosphate. ATP + D-Glucose <=> ADP + D-Glucose 6-phosphate (R00299, EC 2.7.1.2). Catalysed by glucokinase: Ddes_1390.
D-Glucose 6-phosphate <=> D-Fructose 6-phosphate (R00771, EC 5.3.1.9). Catalysed by glucose-6-phosphate isomerase: Ddes_0851.
Starch <=> Dextrin + Maltose (R02112, EC 3.2.1.1). Catalysed by alpha-amylase: Ddes_0469.
Maltodextrin => Maltose. Maltodextrin + H2O <=> Maltose (R11262, EC 3.2.1.1). Catalysed by alpha-amylase: Ddes_0469.

Compounds on the reference map, across all species:
UDP-glucose; D-Glucose; D-Fructose 6-phosphate; Sucrose; D-Glucose 6-phosphate; D-Fructose; D-Glucose 1-phosphate; Cellobiose; Maltose; Isomaltose; Starch; Dextran; GDP-glucose; ADP-glucose; CDP-glucose; beta-D-Glucose 1-phosphate; alpha,alpha'-Trehalose 6-phosphate; Amylose; Dextrin; Cellulose; beta-D-Glucoside; 1,3-beta-D-Glucan; Cyclomaltodextrin; alpha,alpha-Trehalose; alpha-D-Glucose 1,6-bisphosphate; Levanbiose; Cellodextrin; Maltodextrin; Sucrose 6'-phosphate; Maltose 6'-phosphate; (2,1-beta-D-Fructosyl)n; 6-Phospho-beta-D-glucosyl-(1,4)-D-glucose; 3-Ketosucrose; Levan; 1-alpha-D-[(1->4)-alpha-D-Glucosyl](n-1)-alpha-D-glucopyranoside; Sucrose 6-phosphate; alpha-Maltose 1-phosphate

Modules complete in this genome:
Glycogen biosynthesis, glucose-1P => glycogen/starch (M00854)

Related pathways:
Glycolysis / Gluconeogenesis; Mycolic acid biosynthesis; Amino sugar and nucleotide sugar metabolism
